Organism: Streptomyces fulvorobeus. Proteins placed by automatic annotation (unreviewed entries).

Sub-pathway: GMP from XMP (L-Gln route)
Step 1 of 1: GMP synthase (glutamine-hydrolyzing) (EC 6.3.5.2). Genes: guaA (Sfulv_37000, A0A7J0C8T0)
  XMP + L-glutamine + ATP + H2O = GMP + L-glutamate + AMP + diphosphate + 2 H(+) [RHEA:11680]

Pathway: GMP biosynthesis (purine metabolism) in Streptomyces fulvorobeus.
